Organism: Schistosoma bovis. Proteins placed by automatic annotation (unreviewed entries).

Other members. Genes: DC041_0009171 (A0A430Q646)

Pathway: protein neddylation (protein modification) in Schistosoma bovis.
